Organism: Aquilegia oxysepala
Source: MapMan bin assignment (PLAZA 5.0)

Genes assigned to this bin (1):
- Aqoxy5G01037

MapMan bin: RNA processing > pre-mRNA splicing > U1/U2/U4/U5-associated Sm accessory ribonucleoprotein complex > component Sm-D3
Identifier: 16.2.2.4
Parent bin: RNA processing > pre-mRNA splicing > U1/U2/U4/U5-associated Sm accessory ribonucleoprotein complex
